Organism: Flavobacterium bizetiae. Proteins placed by automatic annotation (unreviewed entries).

Member: starch synthase (EC 2.4.1.21). Genes: glgA_2 (FLA105534_04679, A0A6J4GX89)
  [(1->4)-alpha-D-glucosyl](n) + ADP-alpha-D-glucose = [(1->4)-alpha-D-glucosyl](n+1) + ADP + H(+) [RHEA:18189]
Other members. Genes: glgB_2 (FLA105534_04677, A0A6J4H178)

Pathway: glycogen biosynthesis (glycan biosynthesis) in Flavobacterium bizetiae.
